Organism: Acuticoccus I52.16.1, genome GCF_022865125.1 (Alphaproteobacteria); 2 of 3 orthologous groups of one pathway present.

- SrkA, Homoserine kinase (COG2334; EC 2.7.1.39): MRB58_RS19855 (WP_244778817.1, 319 aa)
  L-homoserine + ATP = O-phospho-L-homoserine + ADP + H(+)
- ThrC, Threonine synthase (COG0498; EC 4.2.3.1): MRB58_RS16105 (WP_244778132.1, 465 aa)
  O-phospho-L-homoserine + H2O = L-threonine + phosphate
Not found in this genome: ThrB (COG0083)

Pathway or system: Threonine biosynthesis.
